Clusters of the STRING functional association network
Organism: Physcomitrium patens
Each line gives the genes, then the name.

PHYPA_030927, PHYPA_019279, PHYPA_019818, PHYPA_018705, PHYPA_019065, PHYPA_017608, PHYPA_017808, PHYPA_014731, PHYPA_013320, PHYPA_014238, PHYPA_012784, PHYPA_011545, PHYPA_009680, PHYPA_010291, PHYPA_009258, PHYPA_005795, PHYPA_006378, PHYPA_002259, PHYPA_000454, PHYPA_001321, PHYPA_022502, PHYPA_007148, PHYPA_015183, PHYPA_027317, PHYPA_024424, ena3, pca1 -> Mixed, incl. P-type calcium transporter activity, and Plastid outer membrane
PHYPA_030927, PHYPA_019279, PHYPA_018705, PHYPA_019065, PHYPA_017608, PHYPA_017808, PHYPA_014731, PHYPA_013320, PHYPA_014238, PHYPA_012784, PHYPA_009680, PHYPA_005795, PHYPA_000454, PHYPA_001321, PHYPA_007148, PHYPA_015183, PHYPA_027317, PHYPA_024424, ena3, pca1 -> P-type calcium transporter activity, and Plastid outer membrane
PHYPA_018705, PHYPA_019065, PHYPA_017608, PHYPA_013320, PHYPA_014238, PHYPA_012784, PHYPA_009680, PHYPA_005795, PHYPA_000454, PHYPA_001321, PHYPA_015183, PHYPA_027317, ena3 -> P-type calcium transporter activity, and Calcium/proton exchanger CAX-like
PHYPA_018705, PHYPA_017608, PHYPA_013320, PHYPA_012784, PHYPA_001321, PHYPA_015183, ena3 -> P-type calcium transporter activity, and Calcium/proton exchanger CAX-like
PHYPA_019065, PHYPA_014238, PHYPA_009680, PHYPA_005795, PHYPA_027317 -> P-type ATPase, subfamily V, and P-type calcium transporter activity
PHYPA_030927, PHYPA_019279, PHYPA_017808, PHYPA_014731, pca1 -> Calcium-transporting P-type ATPase, N-terminal autoinhibitory domain, and Plastid outer membrane
PHYPA_010291, PHYPA_009258, PHYPA_006378, PHYPA_002259, PHYPA_022502 -> Mixed, incl. P-type ATPase, subfamily V, and Response to pH
PHYPA_028736, PHYPA_018803, PHYPA_010932, PHYPA_002705, PHYPA_016959 -> Gdt1 family, and Mitochondrion localization
PHYPA_027494, PHYPA_028111, PHYPA_028194, PHYPA_023884, PHYPA_024146, PHYPA_017104, PHYPA_014401, PHYPA_015372, PHYPA_015482, PHYPA_015524, PHYPA_015554, PHYPA_013556, PHYPA_012709, PHYPA_011438, PHYPA_010263, PHYPA_003958, PHYPA_003987, PHYPA_002456, PHYPA_003562, PHYPA_000293, PHYPA_001667, PHYPA_001702, PHYPA_019797, PHYPA_009840, PHYPA_009820, PHYPA_008875, PHYPA_019893 -> ATPase-coupled intramembrane lipid transporter activity, and CDC50/LEM3 family
PHYPA_027494, PHYPA_028111, PHYPA_028194, PHYPA_023884, PHYPA_015372, PHYPA_015482, PHYPA_015524, PHYPA_012709, PHYPA_011438, PHYPA_010263, PHYPA_003958, PHYPA_003987, PHYPA_002456, PHYPA_001667, PHYPA_019797, PHYPA_009840, PHYPA_009820, PHYPA_008875, PHYPA_019893 -> ATPase-coupled intramembrane lipid transporter activity, and CDC50/LEM3 family
PHYPA_028111, PHYPA_023884, PHYPA_015482, PHYPA_011438, PHYPA_010263, PHYPA_003958, PHYPA_002456, PHYPA_001667, PHYPA_019797, PHYPA_009840, PHYPA_009820, PHYPA_008875, PHYPA_019893 -> ATPase-coupled intramembrane lipid transporter activity, and CDC50/LEM3 family
PHYPA_010263, PHYPA_003958, PHYPA_019797, PHYPA_009820, PHYPA_008875, PHYPA_019893 -> ATPase-coupled intramembrane lipid transporter activity, and CDC50/LEM3 family
PHYPA_023740, PHYPA_021705, PHYPA_010355, PHYPA_005901, PHYPA_016526 -> Lysine-tRNA ligase, class II, and leucyl-tRNA aminoacylation
PHYPA_016965, PHYPA_015748, PHYPA_004107, CPK11, PIP2;3, PIP2;1 -> P-type ATPase, subfamily IIIA, and Major intrinsic protein, conserved site
PHYPA_028297, PHYPA_024191, PHYPA_020727, PHYPA_009441, PHYPA_011526, PHYPA_022843 -> Coiled-coil domain-containing protein 90-like, and Magnesium transporter NIPA
PHYPA_027342, PHYPA_025707, PHYPA_026034, PHYPA_024147, PHYPA_022969, PHYPA_023069, PHYPA_014585, PHYPA_013305, PHYPA_006035, PHYPA_003369, PHYPA_000136, PHYPA_018404, PHYPA_024313 -> Mixed, incl. Adenylate cyclase-activating G protein-coupled receptor signaling pathway, and CP12 domain
PHYPA_027342, PHYPA_026034, PHYPA_013305, PHYPA_003369, PHYPA_000136 -> Adenylate cyclase-activating G protein-coupled receptor signaling pathway, and CP12 domain
PHYPA_025707, PHYPA_024147, PHYPA_022969, PHYPA_023069, PHYPA_018404 -> Protein of unknown function DUF1997, and Protein NEOXANTHIN-DEFICIENT 1-like
PHYPA_030803, PHYPA_028553, PHYPA_028585, PHYPA_027862, PHYPA_028163, PHYPA_026139, PHYPA_025478, PHYPA_021725, PHYPA_021926, PHYPA_017674, PHYPA_014339, PHYPA_010979, PHYPA_009261, PHYPA_007975, PHYPA_006944, PHYPA_004309, FRO1, PHYPA_012062 -> FAD-binding 8, and NRAMP family
PHYPA_030803, PHYPA_028163, PHYPA_025478, PHYPA_021926, PHYPA_017674, PHYPA_010979, PHYPA_007975, PHYPA_006944, PHYPA_004309, FRO1, PHYPA_012062 -> FAD-binding 8, and NRAMP family
PHYPA_030803, PHYPA_025478, PHYPA_021926, PHYPA_017674, PHYPA_004309, PHYPA_012062 -> Ferric-chelate reductase (NADH) activity, and NRAMP family
PHYPA_028553, PHYPA_028585, PHYPA_027862, PHYPA_026139, PHYPA_021725, PHYPA_009261 -> NAD(P)H oxidase H2O2-forming activity, and Transmembrane amino acid transporter protein
PHYPA_026008, PHYPA_016285, PHYPA_015359, PHYPA_015398, PHYPA_009882, PHYPA_010165, PHYPA_010211, PHYPA_010217, PHYPA_010224, PHYPA_004633, PHYPA_005174, PHYPA_002271 -> Cation efflux protein, cytoplasmic domain superfamily, and Ubiquitin carboxyl-terminal hydrolase
PHYPA_026008, PHYPA_015398, PHYPA_010165, PHYPA_010211, PHYPA_010217, PHYPA_010224 -> Cation efflux protein, cytoplasmic domain superfamily, and Ubiquitin carboxyl-terminal hydrolase
PHYPA_030571, PHYPA_028529, PHYPA_029346, PHYPA_028001, PHYPA_027115, PHYPA_024037, PHYPA_024094, PHYPA_024416, PHYPA_020000, PHYPA_016808, PHYPA_017094, PHYPA_016758, PHYPA_012160, PHYPA_012895, PHYPA_012020, PHYPA_008727, PHYPA_008733, PHYPA_009514, PHYPA_006564, PHYPA_003830, PHYPA_003997, PHYPA_002293, PHYPA_002595, PHYPA_002707, PHYPA_002708, PHYPA_001328, PHYPA_001817, nhad1, PHYPA_001347, PHYPA_015324, PHYPA_015464, PHYPA_018867, PHYPA_010084, PHYPA_005232, PHYPA_016759, PHYPA_016764, PHYPA_022177, PHYPA_020600, isi1 -> Mixed, incl. Insertion of tail-anchored proteins into the endoplasmic reticulum membrane, and Sodium/calcium exchanger protein
PHYPA_030571, PHYPA_027115, PHYPA_024037, PHYPA_024094, PHYPA_024416, PHYPA_016808, PHYPA_017094, PHYPA_016758, PHYPA_012160, PHYPA_008727, PHYPA_008733, PHYPA_009514, PHYPA_006564, PHYPA_003830, PHYPA_003997, PHYPA_002293, PHYPA_002595, PHYPA_002707, PHYPA_002708, PHYPA_001328, PHYPA_001817, nhad1, PHYPA_001347, PHYPA_015324, PHYPA_015464, PHYPA_018867, PHYPA_010084, PHYPA_005232, PHYPA_016759, PHYPA_022177, PHYPA_020600 -> Sodium/calcium exchanger protein, and Insertion of tail-anchored proteins into the endoplasmic reticulum membrane
PHYPA_027115, PHYPA_024037, PHYPA_016808, PHYPA_016758, PHYPA_008727, PHYPA_008733, PHYPA_006564, PHYPA_002595, PHYPA_002707, PHYPA_002708, PHYPA_001328, PHYPA_001347, PHYPA_015324, PHYPA_018867, PHYPA_010084, PHYPA_005232, PHYPA_016759, PHYPA_022177, PHYPA_020600 -> Insertion of tail-anchored proteins into the endoplasmic reticulum membrane, and Melanin biosynthesis
PHYPA_024037, PHYPA_016758, PHYPA_008727, PHYPA_002708, PHYPA_001328, PHYPA_018867, PHYPA_016759 -> Anion-transporting ATPase-like domain, and Blockage of phagosome acidification
PHYPA_002595, PHYPA_002707, PHYPA_001347, PHYPA_010084, PHYPA_020600 -> ER membrane insertion complex, and Golgi to ER traffic protein 4
PHYPA_030571, PHYPA_024094, PHYPA_024416, PHYPA_017094, PHYPA_012160, PHYPA_009514, PHYPA_003997, PHYPA_002293, PHYPA_001817, PHYPA_015464 -> Sodium/calcium exchanger protein
PHYPA_024064, PHYPA_007741, PHYPA_003943, PHYPA_009217, PHYPA_027187, PHYPA_002791 -> phenylalanyl-tRNA aminoacylation, and Tyrosine-tRNA ligase
PHYPA_024416, PHYPA_017094, PHYPA_012160, PHYPA_002293, PHYPA_001817 -> Sodium/calcium exchanger protein
PHYPA_029346, PHYPA_028001, PHYPA_020000, PHYPA_012020, isi1 -> MFS/sugar transport protein, and PUCC protein
PHYPA_027018, PHYPA_026001, PHYPA_024894, PHYPA_022694, PHYPA_023305, PHYPA_022242, PHYPA_018777, PHYPA_015527, PHYPA_009728, PHYPA_001771, PHYPA_023206, PHYPA_004795, PHYPA_028752, PHYPA_029829, PHYPA_007752, PHYPA_008701, PHYPA_023560 -> EMC complex, and BZW1/2, W2 domain
PHYPA_027018, PHYPA_024894, PHYPA_022242, PHYPA_018777, PHYPA_015527, PHYPA_009728, PHYPA_023206, PHYPA_004795, PHYPA_028752, PHYPA_029829, PHYPA_007752, PHYPA_008701 -> EMC complex
PHYPA_027018, PHYPA_024894, PHYPA_023206, PHYPA_028752, PHYPA_029829 -> EMC complex
PHYPA_018912, PHYPA_009702, PHYPA_007988, PHYPA_002485, PHYPA_015594 -> Mixed, incl. Response to monoamine, and Pirin
PHYPA_028572, PHYPA_027356, PHYPA_023935, PHYPA_023934, PHYPA_022612, PHYPA_022613, PHYPA_022758, PHYPA_021996, PHYPA_022565, PHYPA_019524, PHYPA_019799, PHYPA_019804, PHYPA_018502, PHYPA_016956, PHYPA_015244, PHYPA_013919, PHYPA_012932, PHYPA_010252, PHYPA_010712, PHYPA_008464, PHYPA_008599, PHYPA_009059, PHYPA_007631, PHYPA_008052, PHYPA_004646, PHYPA_002250, PHYPA_003195, PHYPA_003678, PHYPA_000661, PHYPA_001458, PHYPA_001965, PHYPA_008123, PHYPA_000286, PHYPA_017821, PHYPA_014643, PHYPA_019955 -> Mixed, incl. Amino acid/polyamine transporter I, and Membrane transport protein
PHYPA_028572, PHYPA_027356, PHYPA_023935, PHYPA_023934, PHYPA_022612, PHYPA_022613, PHYPA_021996, PHYPA_022565, PHYPA_019799, PHYPA_019804, PHYPA_018502, PHYPA_016956, PHYPA_015244, PHYPA_013919, PHYPA_012932, PHYPA_010252, PHYPA_010712, PHYPA_008599, PHYPA_008052, PHYPA_002250, PHYPA_003678, PHYPA_001458, PHYPA_000286, PHYPA_014643, PHYPA_019955 -> Mixed, incl. Membrane transport protein, and DAHP synthetase, class II
PHYPA_028572, PHYPA_027356, PHYPA_023935, PHYPA_023934, PHYPA_022612, PHYPA_022613, PHYPA_021996, PHYPA_022565, PHYPA_019804, PHYPA_012932, PHYPA_010252, PHYPA_002250, PHYPA_003678, PHYPA_000286, PHYPA_014643, PHYPA_019955 -> Protein PIN-LIKES 2/6, and Citrate carrier CitT-related
